Coenzyme A biosynthesis in Nocardioides luteus

Class: Cofactor biosynthesis. Proteins placed by automatic annotation (unreviewed entries).

Sub-pathway: CoA from (R)-pantothenate
Step 1 of 5: pantothenate kinase (EC 2.7.1.33). Genes: coaA (UG56_009870, A0A1J4N7Y8), coaX (UG56_002085, A0A1J4NAR2)
  (R)-pantothenate + ATP = (R)-4'-phosphopantothenate + ADP + H(+) [RHEA:16373]
Step 3 of 5: phosphopantothenoylcysteine decarboxylase (EC 4.1.1.36); phosphopantothenate--cysteine ligase (CTP) (EC 6.3.2.5). Genes: coaBC (UG56_000335, A0A1J4NB17)
  N-[(R)-4-phosphopantothenoyl]-L-cysteine + H(+) = (R)-4'-phosphopantetheine + CO2 [RHEA:16793]
  (R)-4'-phosphopantothenate + L-cysteine + CTP = N-[(R)-4-phosphopantothenoyl]-L-cysteine + CMP + diphosphate + H(+) [RHEA:19397]
Step 4 of 5: pantetheine-phosphate adenylyltransferase (EC 2.7.7.3). Genes: coaD (UG56_002945, A0A1J4NA80)
  (R)-4'-phosphopantetheine + ATP + H(+) = 3'-dephospho-CoA + diphosphate [RHEA:19801]
Step 5 of 5: dephospho-CoA kinase (EC 2.7.1.24). Genes: coaE (UG56_022880, A0A1J4MYU3)
  3'-dephospho-CoA + ATP = ADP + CoA + H(+) [RHEA:18245]
